Organism: Mus musculus
Source: Rat Genome Database disease ontology annotations
Evidence codes: ISO sequence orthology

Genes annotated directly (2):
- Optn (optineurin): ISO from OMIM; ISO from ClinVar PMID:11834836
- Opa1 (OPA1, mitochondrial dynamin like GTPase): ISO from OMIM; ISO from ClinVar PMID:11017079; ISO PMID:11810296; 3 more

Disease: Normal Tension Glaucoma
Identifier: DOID:9001062
Synonyms: Normal Tension Glaucomas; NPG; NTG
Parent terms: is a glaucoma
